Protein modification > phosphorylation > protein aspartate phosphatase superfamily > FCP phosphatase families > subcluster B phosphatase
Erigeron canadensis, MapMan bin assignment (PLAZA 5.0)

Identifier: 18.4.26.1.1
Parent bin: Protein modification > phosphorylation > protein aspartate phosphatase superfamily > FCP phosphatase families

Genes assigned to this bin (3):
- ECA233G4869
- ECA234G2476
- ECA236G1960
